2759694.3 (emmamglass/bacterialvaginosis_interactions): Pantothenate and CoA biosynthesis
Organism: Gardnerella massiliensis
10 reactions and 6 genes.
The model file names no subsystems; reactions are grouped by the subsystem or pathway that their identifiers have in BiGG, VMH, KEGG or MetaCyc, so a group may be only a fragment of its pathway.
The model names genes by KEGG entries, such as gva:HMPREF0424_1063. These are probably homologs, not this organism's own genes.

- Pantetheine + ATP <-> Phosphopantetheine + ADP + H+ in the cytosol. ATP:pantothenate 4'-phosphotransferase (EC 2.7.1.33, 2.7.1.34), encoded by gva:HMPREF0424_1063.
- Phosphopantetheine + ATP -> Dephospho-CoA + PPi in the cytosol. Pantetheine-Phosphate Adenylyltransferase (EC 2.7.7.3), encoded by gva:HMPREF0424_0332.
- ATP + Dephospho-CoA -> ADP + CoA + H+ in the cytosol. Dephospho-Coa Kinase (EC 2.7.1.24), encoded by gvg:HMPREF0421_20978.
- N-Pantothenoylcysteine + ATP <-> (R)-4'-Phosphopantothenoyl-L-cysteine + ADP + H+ in the cytosol. ATP:pantothenate 4'-phosphotransferase (EC 2.7.1.33), encoded by gva:HMPREF0424_1063.
- apo-ACP + CoA <-> Adenosine 3-5-bisphosphate + ACP in the cytosol. CoA:apo-[acyl-carrier-protein] pantetheinephosphotransferase (EC 2.7.8.-, 2.7.8.7), encoded by gva:HMPREF0424_1194.
- 2 Pyruvate + H+ -> ALCTT + CO2 in the cytosol. Acetolactate Synthase (EC 2.2.1.6), encoded by gva:HMPREF0424_1043.
- H2O + Pantetheine <-> Cysteamine + PAN in the cytosol. (R)-pantetheine amidohydrolase (EC 3.5.1.92), no gene assigned.
- PAN + ATP <-> 4-phosphopantothenate + ADP + H+ in the cytosol. ATP:pantothenate 4'-phosphotransferase (EC 2.7.1.33), encoded by gva:HMPREF0424_1063.
- H2O + PAN <-> beta-Alanine + Pantoate in the cytosol. Pantothenate amidohydrolase (EC 3.5.1.22), no gene assigned.
- Pantoate + NADP <-> 2-Dehydropantoate + NADPH + H+ in the cytosol. (R)-Pantoate:NADP+ 2-oxidoreductase (EC 1.1.1.169), encoded by gva:HMPREF0424_1333.

Genes: gva:HMPREF0424_0332, gva:HMPREF0424_1063, gva:HMPREF0424_1194, gva:HMPREF0424_1043, gva:HMPREF0424_1333, gvg:HMPREF0421_20978